Fatty acid biosynthesis in Massiliimicrobium timonense

Class: Lipid metabolism. Proteins placed by automatic annotation (unreviewed entries).

Member: beta-ketoacyl-[acyl-carrier-protein] synthase III (EC 2.3.1.180). Genes: fabH (B5E75_07040, A0A1Y4SWR6)
  malonyl-[ACP] + acetyl-CoA + H(+) = 3-oxobutanoyl-[ACP] + CO2 + CoA [RHEA:12080]
Member: 3-oxoacyl-[acyl-carrier-protein] reductase (EC 1.1.1.100). Genes: B5E75_07060 (A0A1Y4SZL9)
  a (3R)-hydroxyacyl-[ACP] + NADP(+) = a 3-oxoacyl-[ACP] + NADPH + H(+) [RHEA:17397]
Member: beta-ketoacyl-[acyl-carrier-protein] synthase I (EC 2.3.1.41); beta-ketoacyl-[acyl-carrier-protein] synthase II (EC 2.3.1.179). Genes: B5E75_07065 (A0A1Y4SZM3)
  a fatty acyl-[ACP] + malonyl-[ACP] + H(+) = a 3-oxoacyl-[ACP] + holo-[ACP] + CO2 [RHEA:22836]
  (9Z)-hexadecenoyl-[ACP] + malonyl-[ACP] + H(+) = 3-oxo-(11Z)-octadecenoyl-[ACP] + holo-[ACP] + CO2 [RHEA:55040]
Other members. Genes: acpP (B5E75_05005, A0A1Y4SYJ2), acpP (B5E75_07015, A0A1Y4SZL5), B5E75_07020 (A0A1Y4T059)
